Threonine and Lysine Metabolism in Pontibacter korlensis X14 1T
Subsystem of EMBL GEMs Pontibacter korlensis X14 1T, a genome-scale metabolic model of Pontibacter korlensis X14 1T. It holds 13 reactions and 17 genes.
The model file names no subsystems; reactions are grouped by the subsystem or pathway that their identifiers have in BiGG, VMH, KEGG or MetaCyc, so a group may be only a fragment of its pathway.

1. Aspartate kinase (ASPK), EC 2.7.2.4
   L-Aspartate + ATP <-> 4-Phospho-L-aspartate + ADP  (cytosol)
   Genes: WP_046308796.1 or WP_046311222.1

2. Aspartate-semialdehyde dehydrogenase (ASAD), EC 1.2.1.11
   L-Aspartate 4-semialdehyde + NADP+ + Phosphate <-> 4-Phospho-L-aspartate + H+ + NADPH  (cytosol)
   Genes: WP_046310090.1

3. L-allo-threonine dehydrogenase (ATHRDHr), EC 1.1.1.381
   L-Allo-threonine + NADP+ <-> L-2-Amino-3-oxobutanoate + H+ + NADPH  (cytosol)
   Genes: WP_046310571.1

4. Homoserine dehydrogenase (NADPH) (HSDy), EC 1.1.1.3
   L-Homoserine + NADP+ <-> L-Aspartate 4-semialdehyde + H+ + NADPH  (cytosol)
   Genes: WP_046308796.1 or WP_046311217.1

5. Dihydrodipicolinate synthase (DHDPS)
   L-Aspartate 4-semialdehyde + Pyruvate -> 2,3-Dihydrodipicolinate + H+ + 2 H2O  (cytosol)
   Genes: WP_046312266.1

6. Dihydrodipicolinate reductase (NADPH) (DHDPRy), EC 1.3.1.26
   2,3-Dihydrodipicolinate + H+ + NADPH -> NADP+ + 2,3,4,5-Tetrahydrodipicolinate  (cytosol)
   Genes: WP_046312379.1

7. Tetrahydrodipicolinate succinylase (THDPS), EC 2.3.1.117
   H2O + Succinyl-CoA + 2,3,4,5-Tetrahydrodipicolinate -> CoA + N-Succinyl-2-L-amino-6-oxoheptanedioate  (cytosol)
   Genes: WP_046308648.1 or WP_046312179.1

8. Succinyldiaminopimelate transaminase (SDPTA), EC 2.6.1.17
   2-Oxoglutarate + N-Succinyl-LL-2,6-diaminoheptanedioate <-> L-Glutamate + N-Succinyl-2-L-amino-6-oxoheptanedioate  (cytosol)
   Genes: WP_046310829.1 or WP_046313827.1

9. Homoserine kinase (HSK), EC 2.7.1.39
   ATP + L-Homoserine -> ADP + H+ + O-Phospho-L-homoserine  (cytosol)
   Genes: WP_046308797.1

10. Threonine synthase (THRS), EC 4.2.3.1
   H2O + O-Phospho-L-homoserine -> Phosphate + L-Threonine  (cytosol)
   Genes: WP_046308798.1 or WP_046312906.1

11. Succinyl-diaminopimelate desuccinylase (SDPDS), EC 3.5.1.18
   H2O + N-Succinyl-LL-2,6-diaminoheptanedioate -> LL-2,6-Diaminoheptanedioate + Succinate  (cytosol)
   Genes: WP_084694845.1

12. Diaminopimelate epimerase (DAPE), EC 5.1.1.7
   LL-2,6-Diaminoheptanedioate <-> Meso-2,6-Diaminoheptanedioate  (cytosol)
   Genes: WP_046314259.1

13. Diaminopimelate decarboxylase (DAPDC), EC 4.1.1.20
   Meso-2,6-Diaminoheptanedioate + H+ -> CO2 + L-Lysine  (cytosol)
   Genes: WP_046311221.1

Genes: WP_046310090.1, WP_046308796.1, WP_046311222.1, WP_046310571.1, WP_046311221.1, WP_046314259.1, WP_046312379.1, WP_046312266.1, WP_046311217.1, WP_046308797.1, WP_084694845.1, WP_046310829.1, WP_046313827.1, WP_046308648.1, WP_046312179.1, WP_046308798.1, WP_046312906.1